Galactose metabolism in Strigamia maritima

Class: Carbohydrate metabolism. Proteins placed by automatic annotation (unreviewed entries).

Member: aldose 1-epimerase (EC 5.1.3.3). Genes: SMAR013056 (T1JGT1)
  alpha-D-glucose = beta-D-glucose [RHEA:10264]
  alpha-D-galactose = beta-D-galactose [RHEA:28675]
Member: UDP-glucose--hexose-1-phosphate uridylyltransferase (EC 2.7.7.12). Genes: SMAR005637 (T1IWR3)
  alpha-D-galactose 1-phosphate + UDP-alpha-D-glucose = alpha-D-glucose 1-phosphate + UDP-alpha-D-galactose [RHEA:13989]
Member: UDP-glucose 4-epimerase (EC 5.1.3.2); UDP-N-acetylglucosamine 4-epimerase (EC 5.1.3.7). Genes: SMAR006932 (T1J090), SMAR007456 (T1J1N4)
  UDP-alpha-D-glucose = UDP-alpha-D-galactose [RHEA:22168]
  UDP-N-acetyl-alpha-D-glucosamine = UDP-N-acetyl-alpha-D-galactosamine [RHEA:20517]
Member: aldose 1-epimerase (EC 5.1.3.3). Genes: SMAR008267 (T1J3U6)
  alpha-D-galactose = beta-D-galactose [RHEA:28675]
